7,8-dihydroneopterin triphosphate biosynthesis in Thamnidium elegans

Class: Cofactor biosynthesis. Proteins placed by automatic annotation (unreviewed entries).

Sub-pathway: 7,8-dihydroneopterin triphosphate from GTP
Step 1 of 1: GTP cyclohydrolase I (EC 3.5.4.16). Genes: INT48_002509 (A0A8H7T0S9)
  GTP + H2O = 7,8-dihydroneopterin 3'-triphosphate + formate + H(+) [RHEA:17473]
